Purine metabolism in unclassified Ruminococcus (metagenomic species pangenome msp_0797)
Subsystem of Gut microbiome atlas model msp_0797, a genome-scale metabolic model of unclassified Ruminococcus (metagenomic species pangenome msp_0797). It holds 53 reactions.
The model file names no subsystems; reactions are grouped by the subsystem or pathway that their identifiers have in BiGG, VMH, KEGG or MetaCyc, so a group may be only a fragment of its pathway.

1. ATP phosphohydrolase (protein-secreting) (rxn00062), EC 3.6.1.3, 3.6.1.5, 3.6.1.8, 3.6.1.15, 3.6.3.1, 3.6.3.2, 3.6.3.3, 3.6.3.4, 3.6.3.5, 3.6.3.6, 3.6.3.7, 3.6.3.8, 3.6.3.9, 3.6.3.10, 3.6.3.11, 3.6.3.12, 3.6.3.14, 3.6.3.15, 3.6.3.16, 3.6.3.17, 3.6.3.18, 3.6.3.19, 3.6.3.20, 3.6.3.21, 3.6.3.22, 3.6.3.23, 3.6.3.24, 3.6.3.25, 3.6.3.26, 3.6.3.27, 3.6.3.28, 3.6.3.29, 3.6.3.30, 3.6.3.31, 3.6.3.32, 3.6.3.33, 3.6.3.34, 3.6.3.35, 3.6.3.36, 3.6.3.37, 3.6.3.38, 3.6.3.39, 3.6.3.40, 3.6.3.41, 3.6.3.42, 3.6.3.43, 3.6.3.44, 3.6.3.46, 3.6.3.47, 3.6.3.48, 3.6.3.49, 3.6.3.50, 3.6.3.51, 3.6.3.52, 3.6.3.53, 3.6.4.1, 3.6.4.2, 3.6.4.3, 3.6.4.4, 3.6.4.5, 3.6.4.6, 3.6.4.7, 3.6.4.8, 3.6.4.9, 3.6.4.10, 3.6.4.11, 3.6.1.-
   H2O + ATP -> ADP + Phosphate + H+  (cytosol)

2. ATP pyrophosphohydrolase (rxn00063), EC 3.6.1.8
   H2O + ATP -> PPi + AMP  (cytosol)

3. ATP pyrophosphate-lyase (cyclizing) (rxn00065), EC 4.6.1.1
   ATP -> PPi + cAMP  (cytosol)

4. ATP:AMP phosphotransferase (rxn00097), EC 2.7.4.3
   ATP + AMP <-> 2 ADP  (cytosol)

5. Urea amidohydrolase (rxn00101), EC 3.5.1.5
   H2O + 2 H+ + Urea -> CO2 + 2 NH3  (cytosol)

6. Adenosine 5'-monophosphate phosphohydrolase (rxn00132), EC 3.1.3.5, 3.1.3.5
   H2O + AMP -> Phosphate + H+ + Adenosine  (cytosol)

7. Adenosine:orthophosphate ribosyltransferase (rxn01138), EC 2.4.2.1
   Phosphate + H+ + Adenosine <-> Adenine + Ribose 1-phosphate  (cytosol)

8. AMP:pyrophosphate phosphoribosyltransferase (rxn00139), EC 2.4.2.7, 2.4.2.8
   PRPP + Adenine -> PPi + AMP  (cytosol)

9. Deoxyadenosine:orthophosphate ribosyltransferase (rxn01859), EC 2.4.2.1, 2.4.2.4
   Phosphate + H+ + Deoxyadenosine <-> Adenine + deoxyribose-1-phosphate  (cytosol)

10. Deoxyguanosine:orthophosphate ribosyltransferase (rxn01446), EC 2.4.2.1, 2.4.2.4
   Phosphate + H+ + Deoxyguanosine <-> Guanine + deoxyribose-1-phosphate  (cytosol)

11. GMP:pyrophosphate phosphoribosyltransferase (rxn00915), EC 2.4.2.7, 2.4.2.8, 2.4.2.22
   PRPP + Guanine -> PPi + GMP  (cytosol)

12. ATP:(d)GMP phosphotransferase (rxn00239), EC 2.7.4.8
   ATP + GMP <-> ADP + GDP  (cytosol)

13. Guanosine 5'-monophosphate phosphohydrolase (rxn00913), EC 3.1.3.5, 3.1.3.5
   H2O + GMP -> Phosphate + H+ + Guanosine  (cytosol)

14. guanosine:orthophosphate ribosyltransferase (rxn01548), EC 2.4.2.1, 2.4.2.15
   Phosphate + H+ + Guanosine <-> Guanine + Ribose 1-phosphate  (cytosol)

15. inosine:orthophosphate ribosyltransferase (rxn01358), EC 2.4.2.1, 2.4.2.15
   Phosphate + H+ + Inosine <-> HYXN + Ribose 1-phosphate  (cytosol)

16. IMP:pyrophosphate phosphoribosyltransferase (rxn00836), EC 2.4.2.8
   PRPP + HYXN -> PPi + IMP  (cytosol)

17. Inosine 5'-monophosphate phosphohydrolase (rxn00831), EC 3.1.3.5, 3.1.3.5
   H2O + IMP -> Phosphate + H+ + Inosine  (cytosol)

18. IMP 1,2-hydrolase (decyclizing) (rxn00832), EC 3.5.4.10
   H2O + IMP <-> FAICAR  (cytosol)

19. IMP:NAD+ oxidoreductase (rxn00834), EC 1.1.1.205
   H2O + NAD + IMP <-> NADH + H+ + XMP  (cytosol)

20. Xanthosine-5'-phosphate:ammonia ligase (AMP-forming) (rxn00916), EC 6.3.4.1, 6.3.5.2
   ATP + NH3 + XMP <-> PPi + AMP + H+ + GMP  (cytosol)

21. Xanthosine-5'-phosphate:L-glutamine amido-ligase (AMP-forming) (rxn00917), EC 6.3.5.2
   H2O + ATP + L-Glutamine + XMP -> PPi + AMP + L-Glutamate + H+ + GMP  (cytosol)

22. Xanthosine 5'-phosphate phosphohydrolase (rxn01961), EC 3.1.3.5, 3.1.3.5
   H2O + XMP -> Phosphate + H+ + Xanthosine  (cytosol)

23. Xanthosine:orthophosphate ribosyltransferase (rxn01649), EC 2.4.2.1
   Phosphate + H+ + Xanthosine <-> XAN + Ribose 1-phosphate  (cytosol)

24. XMP:pyrophosphate phosphoribosyltransferase (rxn01544), EC 2.4.2.22, 2.4.2.8
   PRPP + XAN -> PPi + XMP  (cytosol)

25. IMP:L-aspartate ligase (GDP-forming) (rxn00838), EC 6.3.4.4
   GTP + L-Aspartate + IMP <-> Phosphate + GDP + 2 H+ + Adenylosuccinate  (cytosol)

26. N6-(1,2-Dicarboxyethyl)AMP AMP-lyase (rxn00800), EC 4.3.2.2
   Adenylosuccinate <-> AMP + Fumarate  (cytosol)

27. 1-(5'-Phosphoribosyl)-5-amino-4-(N-succinocarboxamide)-imidazole (rxn03136), EC 4.3.2.2
   SAICAR <-> Fumarate + AICAR  (cytosol)

28. 10-Formyltetrahydrofolate:5'-phosphoribosyl-5-amino-4- (rxn03137), EC 2.1.2.3
   10-Formyltetrahydrofolate + AICAR -> Tetrahydrofolate + FAICAR  (cytosol)

29. Deoxyinosine:orthophosphate ribosyltransferase (rxn01985), EC 2.4.2.1, 2.4.2.4
   Phosphate + H+ + Deoxyinosine <-> HYXN + deoxyribose-1-phosphate  (cytosol)

30. Guanosine 5'-triphosphate pyrophosphohydrolase (rxn00301), EC 3.6.1.8, 3.6.1.19
   H2O + GTP -> PPi + GMP  (cytosol)

31. ATP:GTP 3'-pyrophosphotransferase (rxn00303), EC 2.7.6.5
   ATP + GTP -> AMP + Guanosine 5'-triphosphate,3'-diphosphate  (cytosol)

32. Guanosine 3'-diphosphate 5'-triphosphate 5'-phosphohydrolase (rxn02449), EC 3.6.1.11, 3.6.1.40
   H2O + Guanosine 5'-triphosphate,3'-diphosphate -> Phosphate + H+ + Guanosine 3',5'-bis(diphosphate)  (cytosol)

33. GTP:pyruvate O2-phosphotransferase (rxn00304), EC 2.7.1.40
   GDP + Phosphoenolpyruvate -> Pyruvate + GTP  (cytosol)

34. GTP pyrophosphate-lyase (cyclizing) (rxn00307), EC 4.6.1.1, 4.6.1.2
   GTP -> PPi + cGMP  (cytosol)

35. 3'-Phosphoadenylylsulfate nucleotidohydrolase (rxn00359), EC 3.6.1.9, 3.6.2.2
   H2O + 3-phosphoadenylylsulfate -> Adenosine 3-5-bisphosphate + Sulfate + H+  (cytosol)

36. Inosine 5'-triphosphate pyrophosphohydrolase (rxn00514), EC 3.6.1.8, 3.6.1.19
   H2O + ITP -> PPi + IMP  (cytosol)

37. ADPribose ribophosphohydrolase (rxn00775), EC 3.6.1.13
   H2O + ADPribose -> AMP + ribose-5-phosphate  (cytosol)

38. 5-Phosphoribosylamine:pyrophosphate phosphoribosyltransferase (rxn00790), EC 2.4.2.14
   H2O + L-Glutamine + PRPP -> PPi + L-Glutamate + 5-Phosphoribosylamine  (cytosol)

39. 5-Phospho-D-ribosylamine:glycine ligase (ADP-forming) (rxn02895), EC 6.3.4.13
   ATP + Glycine + 5-Phosphoribosylamine -> ADP + Phosphate + H+ + GAR  (cytosol)

40. 10-Formyltetrahydrofolate:5'-phosphoribosylglycinamide (rxn03004), EC 2.1.2.2
   10-Formyltetrahydrofolate + GAR -> H+ + Tetrahydrofolate + N-Formyl-GAR  (cytosol)

41. 5'-Phosphoribosylformylglycinamide:L-glutamine amido-ligase (rxn03084), EC 6.3.5.3
   H2O + ATP + L-Glutamine + N-Formyl-GAR -> ADP + Phosphate + L-Glutamate + H+ + 5'-Phosphoribosylformylglycinamidine  (cytosol)

42. 2-(Formamido)-N1-(5-phosphoribosyl)acetamidine cyclo-ligase (rxn02937), EC 6.3.3.1
   ATP + 5'-Phosphoribosylformylglycinamidine <-> ADP + Phosphate + H+ + AIR  (cytosol)

43. 5-amino-1-(5-phospho-D-ribosyl)imidazole:carbon-dioxide ligase (rxn05114), EC 6.3.4.18
   ATP + H2CO3 + AIR -> ADP + Phosphate + 2 H+ + 5-phosphoribosyl-5-carboxyaminoimidazole  (cytosol)

44. XTP pyrophosphohydrolase (rxn01962), EC 3.6.1.19
   H2O + XTP -> PPi + XMP  (cytosol)

45. 2'-Deoxyinosine-5'-triphosphate pyrophosphohydrolase (rxn02518), EC 3.6.1.19
   H2O + dITP -> PPi + dIMP  (cytosol)

46. 1-(5-Phosphoribosyl)-5-amino-4-carboxyimidazole:L-aspartate ligase (rxn03147), EC 6.3.2.6
   ATP + L-Aspartate + 5'-Phosphoribosyl-4-carboxy-5-aminoimidazole -> ADP + Phosphate + 2 H+ + SAICAR  (cytosol)

47. 5-carboxyamino-1-(5-phospho-D-ribosyl)imidazole carboxymutase (rxn05115), EC 5.4.99.18
   5'-Phosphoribosyl-4-carboxy-5-aminoimidazole -> H+ + 5-phosphoribosyl-5-carboxyaminoimidazole  (cytosol)

48. Ribonucleotide reductase: GTP (rxn05234), EC 1.17.4.2
   GTP + trdrd -> H2O + dGTP + trdox  (cytosol)

49. 2'-Deoxyguanosine 5'-triphosphate pyrophosphohydrolase (rxn01351), EC 3.6.1.19
   H2O + dGTP -> PPi + dGMP  (cytosol)

50. 2'-Deoxyguanosine 5'-monophosphate phosphohydrolase (rxn01445), EC 3.1.3.5, 3.1.3.5
   H2O + dGMP -> Phosphate + H+ + Deoxyguanosine  (cytosol)

51. dGTP triphosphohydrolase (rxn01352), EC 3.1.5.1
   H+ + Deoxyguanosine + Triphosphate -> H2O + dGTP  (cytosol)

52. ATP:(d)GMP phosphotransferase (rxn01509), EC 2.7.4.12, 2.7.4.8
   ATP + dGMP <-> ADP + dGDP  (cytosol)

53. dATP:pyruvate O2-phosphotransferase (rxn01354), EC 2.7.1.40
   Phosphoenolpyruvate + dGDP -> Pyruvate + dGTP  (cytosol)